Proton-coupled neutral amino acid transporters

Organism: Drosophila melanogaster
Source: Reactome R-DME-428559

Inferred computationally, by protein orthology, from the curated human pathway; names of forms and residue numbers follow that pathway's proteins.

Parent pathway: SLC-mediated transport of amino acids

PMID: 12748860

Steps (the source gives no order):

Step 1. SLC36A2 cotransports Gly, L-Pro with H+ from extracellular region to cytosol
Reaction: H+ [extracellular region] + Gly, L-Pro [extracellular region] -> Gly, L-Pro [cytosol] + H+ [cytosol]
Catalyst: Homologues of SLC36A2 [plasma membrane], amino acid transmembrane transporter activity
Where:
  Gly, L-Pro = any of Gly, L-Pro
  Gly = glycine zwitterion
  L-Pro = L-proline zwitterion
  Homologues of SLC36A2 = any of coch (CG43693)(1-483), CT15971 (CG4991)(1-483), polyph(1-483), Dmel\CG8785(1-483), FBgn 52081 (CG32081)(1-483), Dmel\CG13384(1-483), path(1-483), CG11806 (CG32079)(1-483), Dmel\CG7888(1-483), Dmel\CG16700(1-483), acs(1-483)
PMID: 12809675

Step 2. SLC36A1-mediated uptake of glycine, proline, and alanine
Reaction: ligands of SLC36A1 [extracellular region] + H+ [extracellular region] -> ligands of SLC36A1 [cytosol] + H+ [cytosol]
Catalyst: Dmel\CG13384(1-476) [plasma membrane], amino acid transmembrane transporter activity
Where:
  ligands of SLC36A1 = any of Gly, L-Pro, L-Ala
  L-Ala = L-alanine zwitterion
PMID: 12527723
Follows, from another pathway: SLC1A4-mediated exchange of extracellular alanine for cytosolic serine, threonine, or cysteine (in Amino acid transport across the plasma membrane)

Members (11): CG13384, CG16700, CG32079, CG32081, CG43693, CG4991, CG7888, CG8785, acs, path, polyph